Oxidative phosphorylation in Limimonas halophila

Class: Energy metabolism. Proteins placed by automatic annotation (unreviewed entries).

Member: cytochrome-c oxidase (EC 7.1.1.9). Genes: SAMN05216241_12012 (A0A1G7V3H5)
  4 Fe(II)-[cytochrome c] + O2 + 8 H(+)(in) = 4 Fe(III)-[cytochrome c] + 2 H2O + 4 H(+)(out) [RHEA:11436]
